Organism: Gossypium hirsutum
Source: MapMan bin assignment (PLAZA 5.0)

Genes assigned to this bin (84):
Gohir.A01G058000, Gohir.A01G058066, Gohir.A01G058132, Gohir.A01G058200, Gohir.A01G118366, Gohir.A01G142000, Gohir.A03G015400, Gohir.A03G097050, Gohir.A03G103500, Gohir.A03G120200, Gohir.A03G144700, Gohir.A03G146800, Gohir.A04G038100, Gohir.A05G156400, Gohir.A05G156600, Gohir.A05G156700, Gohir.A06G200600, Gohir.A07G038800, Gohir.A07G083600, Gohir.A07G186400, Gohir.A07G216700, Gohir.A08G010450, Gohir.A08G021708, Gohir.A08G021716, Gohir.A08G077600,
Gohir.A08G100200, Gohir.A08G179900, Gohir.A09G002400, Gohir.A09G098550, Gohir.A09G180600, Gohir.A10G030700, Gohir.A11G007200, Gohir.A11G021850, Gohir.A11G021900, Gohir.A11G153800, Gohir.A11G264300, Gohir.A12G150800, Gohir.A12G258500, Gohir.A13G002000, Gohir.A13G071300, Gohir.D01G044400, Gohir.D01G044425, Gohir.D01G044450, Gohir.D01G044500, Gohir.D01G133500, Gohir.D02G116175, Gohir.D02G128700, Gohir.D02G143366, Gohir.D02G167800, Gohir.D02G169900,
Gohir.D03G152700, Gohir.D05G159300, Gohir.D05G159400, Gohir.D05G159500, Gohir.D05G159600, Gohir.D05G344900, Gohir.D06G019660, Gohir.D06G208001, Gohir.D07G042900, Gohir.D07G089700, Gohir.D07G192900, Gohir.D07G223500, Gohir.D08G020701, Gohir.D08G032525, Gohir.D08G032550, Gohir.D08G060250, Gohir.D08G087400, Gohir.D08G198700, Gohir.D09G002000, Gohir.D09G002200, Gohir.D09G097950, Gohir.D09G175500, Gohir.D10G031600, Gohir.D11G006300, Gohir.D11G021600,
Gohir.D11G052750, Gohir.D11G160600, Gohir.D11G274500, Gohir.D11G319050, Gohir.D11G319100, Gohir.D12G154600, Gohir.D12G259750, Gohir.D13G001400, Gohir.D13G069300

MapMan bin: Phytohormone action > signalling peptides > NCRP (non-cysteine-rich-peptide) category > CLE-peptide activity > CLE-precursor polypeptide
Identifier: 11.10.1.10.1
Parent bin: Phytohormone action > signalling peptides > NCRP (non-cysteine-rich-peptide) category > CLE-peptide activity
